Arginine and proline metabolism in Nocardiopsis halotolerans DSM 44410
Subsystem of EMBL GEMs Nocardiopsis halotolerans DSM 44410, a genome-scale metabolic model of Nocardiopsis halotolerans DSM 44410. It holds 23 reactions and 33 genes.
The model file names no subsystems; reactions are grouped by the subsystem or pathway that their identifiers have in BiGG, VMH, KEGG or MetaCyc, so a group may be only a fragment of its pathway.

1. Acetylornithine transaminase, EC 2.6.1.11
   N2-Acetyl-L-ornithine + 2-Oxoglutarate <-> N-Acetyl-L-glutamate 5-semialdehyde + L-Glutamate  (cytosol)
   Genes: WP_017571397.1 or WP_017573460.1

2. N-acetyl-g-glutamyl-phosphate reductase, EC 1.2.1.38
   N-Acetyl-L-glutamate 5-semialdehyde + Nicotinamide adenine dinucleotide phosphate + Phosphate <-> N-Acetyl-L-glutamyl 5-phosphate + H+ + Nicotinamide adenine dinucleotide phosphate - reduced  (cytosol)
   Genes: WP_017573457.1

3. N-acetylglutamate synthase, EC 2.3.1.1
   Acetyl-CoA + L-Glutamate -> N-Acetyl-L-glutamate + Coenzyme A + H+  (cytosol)
   Genes: WP_017569319.1 or WP_017573458.1

4. Acetylglutamate kinase, EC 2.7.2.8
   N-Acetyl-L-glutamate + ATP -> N-Acetyl-L-glutamyl 5-phosphate + ADP  (cytosol)
   Genes: WP_017573459.1

5. Glutamate 5-kinase, EC 2.7.2.11
   ATP + L-Glutamate -> ADP + L-Glutamate 5-phosphate  (cytosol)
   Genes: WP_017573979.1

6. Glutamate-5-semialdehyde dehydrogenase, EC 1.2.1.41
   L-Glutamate 5-phosphate + H+ + Nicotinamide adenine dinucleotide phosphate - reduced -> L-Glutamate 5-semialdehyde + Nicotinamide adenine dinucleotide phosphate + Phosphate  (cytosol)
   Genes: WP_017572391.1

7. L-glutamate 5-semialdehyde dehydratase (spontaneous)
   L-Glutamate 5-semialdehyde -> 1-Pyrroline-5-carboxylate + H+ + H2O  (cytosol)
   Genes: none (spontaneous)

8. 1-pyrroline-5-carboxylate dehydrogenase, EC 1.5.1.12
   1-Pyrroline-5-carboxylate + 2 H2O + Nicotinamide adenine dinucleotide -> L-Glutamate + H+ + Nicotinamide adenine dinucleotide - reduced  (cytosol)
   Genes: WP_017571238.1 or WP_017571862.1

9. Pyrroline-5-carboxylate reductase, EC 1.5.1.2
   1-Pyrroline-5-carboxylate + 2 H+ + Nicotinamide adenine dinucleotide phosphate - reduced -> Nicotinamide adenine dinucleotide phosphate + L-Proline  (cytosol)
   Genes: WP_017569305.1

10. Proline dehydrogenase, EC 1.5.99.8
   Flavin adenine dinucleotide oxidized + L-Proline -> 1-Pyrroline-5-carboxylate + Flavin adenine dinucleotide reduced + H+  (cytosol)
   Genes: WP_017571238.1 or WP_017571861.1

11. Pyrroline-5-carboxylate reductase(nadh), EC 1.5.99.8
   1-Pyrroline-5-carboxylate + 2 H+ + Nicotinamide adenine dinucleotide - reduced -> Nicotinamide adenine dinucleotide + L-Proline  (cytosol)
   Genes: WP_017569305.1

12. Glutamate 5 semialdehyde dehydrogenase, EC 1.2.1.41
   L-Glutamate 5-phosphate + H+ + Nicotinamide adenine dinucleotide - reduced -> L-Glutamate 5-semialdehyde + Nicotinamide adenine dinucleotide + Phosphate  (cytosol)
   Genes: WP_017572391.1

13. Aminopeptidase (pro-gly)
   H2O + L-Prolinylglycine -> Glycine + L-Proline  (cytosol)
   Genes: WP_083922341.1

14. Argininosuccinate synthase, EC 6.3.4.5
   L-Aspartate + ATP + L-Citrulline -> AMP + N(omega)-(L-Arginino)succinate + H+ + Diphosphate  (cytosol)
   Genes: WP_017571382.1 or WP_017573463.1

15. Argininosuccinate lyase, EC 4.3.2.1
   N(omega)-(L-Arginino)succinate <-> L-Arginine + Fumarate  (cytosol)
   Genes: WP_017571382.1 or WP_017573464.1

16. Carbamoyl-phosphate synthase (glutamine-hydrolysing), EC 6.3.5.5
   2 ATP + L-Glutamine + H2O + Bicarbonate -> 2 ADP + Carbamoyl phosphate + L-Glutamate + 2 H+ + Phosphate  (cytosol)
   Genes: WP_017573413.1 or WP_026122959.1

17. Ornithine transaminase, EC 2.6.1.13
   2-Oxoglutarate + Ornithine -> L-Glutamate + L-Glutamate 5-semialdehyde  (cytosol)
   Genes: WP_017569893.1 or WP_017571397.1

18. Putrescine Transaminase, EC 2.6.1.82
   2-Oxoglutarate + Putrescine -> 4-Aminobutanal + L-Glutamate  (cytosol)
   Genes: WP_017571397.1 or WP_017572832.1

19. Aminobutyraldehyde dehydrogenase, EC 1.2.1.3
   4-Aminobutanal + H2O + Nicotinamide adenine dinucleotide -> 4-Aminobutanoate + 2 H+ + Nicotinamide adenine dinucleotide - reduced  (cytosol)
   Genes: WP_017569118.1 or WP_017570683.1 or WP_017572266.1 or WP_017573065.1 or WP_026122918.1

20. 4-aminobutyrate transaminase, EC 2.6.1.19
   4-Aminobutanoate + 2-Oxoglutarate -> L-Glutamate + Succinic semialdehyde  (cytosol)
   Genes: WP_017571932.1 or WP_017571935.1 or WP_017572537.1 or WP_017572832.1

21. Gamma-hydroxybutyrate dehydrogenase (NADH), EC 1.1.1.61
   H+ + Nicotinamide adenine dinucleotide - reduced + Succinic semialdehyde <-> Gamma-hydroxybutyrate + Nicotinamide adenine dinucleotide  (cytosol)
   Genes: WP_017570219.1

22. Succinate-semialdehyde dehydrogenase (NAD), EC 1.2.1.24
   H2O + Nicotinamide adenine dinucleotide + Succinic semialdehyde -> 2 H+ + Nicotinamide adenine dinucleotide - reduced + Succinate  (cytosol)
   Genes: WP_017571674.1 or WP_017572833.1

23. Succinate-semialdehyde dehydrogenase (NADP), EC 1.2.1.79
   H2O + Nicotinamide adenine dinucleotide phosphate + Succinic semialdehyde -> 2 H+ + Nicotinamide adenine dinucleotide phosphate - reduced + Succinate  (cytosol)
   Genes: WP_017571894.1 or WP_017572833.1 or WP_017573321.1

Genes: WP_017571932.1, WP_017571935.1, WP_017572537.1, WP_017572832.1, WP_017569118.1, WP_017570683.1, WP_017572266.1, WP_017573065.1, WP_026122918.1, WP_017573459.1, WP_017569319.1, WP_017573458.1, WP_017571397.1, WP_017573460.1, WP_017573457.1, WP_083922341.1, WP_017571382.1, WP_017573464.1, WP_017573463.1, WP_017573413.1, WP_026122959.1, WP_017572391.1, WP_017570219.1, WP_017573979.1, WP_017569893.1, WP_017571238.1, WP_017571862.1, WP_017569305.1, WP_017571861.1, WP_017571674.1, WP_017572833.1, WP_017571894.1, WP_017573321.1